Inositol phosphate metabolism in Parabacteroides sp D13
Subsystem of AGORA2 Parabacteroides sp D13, a genome-scale metabolic model of Parabacteroides sp D13, version 2.01. It holds 5 reactions and 8 genes.
Reactions are grouped by the subsystem they have in other AGORA2 strains.

reaction | equation | compartment | EC | gene rule | PMID
MI1PP: Myo-Inositol 1-Phosphatase | H2O + 1D-myo-inositol 1-phosphate(2-) => myo-inositol + phosphate | cytoplasm | 3.1.3.25 | 563193.3.peg.3626 | -
INS2D: inositol 2 dehydrogenase | myo-inositol + NAD+ => 2-Inosose + H+ + NADH | cytoplasm | 1.1.1.18 | 563193.3.peg.3273 or 563193.3.peg.3305 or 563193.3.peg.3437 or (563193.3.peg.3601 and 563193.3.peg.3604) | -
2INSD: 2-Inosose dehydratase | 2-Inosose => D-2,3-Diketo 4-deoxy-epi-inositol + H2O | cytoplasm | 4.2.1.44 | 563193.3.peg.3304 or 563193.3.peg.652 | -
MI3PP: Myo-Inositol 3-Phosphatase | H2O + 1D-myo-inositol 3-phosphate(2-) => myo-inositol + phosphate | cytoplasm | 3.1.3.25 | 563193.3.peg.3626 | -
MI4PP: Myo-Inositol 4-Phosphatase | H2O + 1D-myo-inositol 4-phosphate(2-) => myo-inositol + phosphate | cytoplasm | 3.1.3.25 | 563193.3.peg.3626 | -